Aminoacyl-tRNA synthetases in Lacunisphaera limnophila IG16b

Genome GCF_001746835.1 (Verrucomicrobiota); 22 of 26 orthologous groups present.

- AlaS, Alanyl-tRNA synthetase (COG0013; EC 6.1.1.7): Verru16B_RS12130 (WP_069962524.1, 905 aa)
  tRNA(Ala) + L-alanine + ATP = L-alanyl-tRNA(Ala) + AMP + diphosphate
- AsnS, Aspartyl/asparaginyl-tRNA synthetase (COG0017; EC 6.1.1.22): Verru16B_RS07880 (WP_069961767.1, 465 aa)
  tRNA(Asn) + L-asparagine + ATP = L-asparaginyl-tRNA(Asn) + AMP + diphosphate + H(+)
- ArgS, Arginyl-tRNA synthetase (COG0018; EC 6.1.1.19): Verru16B_RS17565 (WP_069963500.1, 583 aa)
  tRNA(Arg) + L-arginine + ATP = L-arginyl-tRNA(Arg) + AMP + diphosphate
- AspS, Aspartyl-tRNA synthetase (COG0173; EC 6.1.1.12): Verru16B_RS12405 (WP_069962576.1, 592 aa)
  tRNA(Asp) + L-aspartate + ATP = L-aspartyl-tRNA(Asp) + AMP + diphosphate
- CysS, Cysteinyl-tRNA synthetase (COG0215; EC 6.1.1.16): Verru16B_RS13445 (WP_069962763.1, 456 aa)
  tRNA(Cys) + L-cysteine + ATP = L-cysteinyl-tRNA(Cys) + AMP + diphosphate
- GatA, Asp-tRNAAsn/Glu-tRNAGln amidotransferase A subunit or related amidase (COG0154; EC 6.3.5.7): Verru16B_RS09175 (WP_083270237.1, 519 aa), Verru16B_RS14185 (WP_237023424.1, 420 aa), Verru16B_RS16935 (WP_069963393.1, 489 aa)
  L-glutamyl-tRNA(Gln) + L-glutamine + ATP + H2O = L-glutaminyl-tRNA(Gln) + L-glutamate + ADP + phosphate + H(+)
- GatB, Asp-tRNAAsn/Glu-tRNAGln amidotransferase B subunit (COG0064): Verru16B_RS16930 (WP_069963392.1, 481 aa)
- GatC, Asp-tRNAAsn/Glu-tRNAGln amidotransferase C subunit (COG0721): Verru16B_RS16940 (WP_069963394.1, 96 aa)
- GRS1, Glycyl-tRNA synthetase (COG0423; EC 6.1.1.14): Verru16B_RS05790 (WP_069961399.1, 508 aa)
  tRNA(Gly) + glycine + ATP = glycyl-tRNA(Gly) + AMP + diphosphate
- HisS, Histidyl-tRNA synthetase (COG0124; EC 6.1.1.21): Verru16B_RS16670 (WP_069963349.1, 436 aa)
  tRNA(His) + L-histidine + ATP = L-histidyl-tRNA(His) + AMP + diphosphate + H(+)
- IleS, Isoleucyl-tRNA synthetase (COG0060; EC 6.1.1.5): Verru16B_RS14650 (WP_069962977.1, 946 aa)
  tRNA(Ile) + L-isoleucine + ATP = L-isoleucyl-tRNA(Ile) + AMP + diphosphate
- LeuS, Leucyl-tRNA synthetase (COG0495; EC 6.1.1.4): Verru16B_RS16795 (WP_069963369.1, 856 aa)
  tRNA(Leu) + L-leucine + ATP = L-leucyl-tRNA(Leu) + AMP + diphosphate
- LysU, Lysyl-tRNA synthetase (class II) (COG1190; EC 6.1.1.6): Verru16B_RS00340 (WP_069960425.1, 495 aa)
  tRNA(Lys) + L-lysine + ATP = L-lysyl-tRNA(Lys) + AMP + diphosphate
- MetG, Methionyl-tRNA synthetase (COG0143; EC 6.1.1.10): Verru16B_RS12185 (WP_069962535.1, 513 aa)
  tRNA(Met) + L-methionine + ATP = L-methionyl-tRNA(Met) + AMP + diphosphate
- PheS, Phenylalanyl-tRNA synthetase alpha subunit (COG0016; EC 6.1.1.20): Verru16B_RS16955 (WP_069963397.1, 347 aa)
  tRNA(Phe) + L-phenylalanine + ATP = L-phenylalanyl-tRNA(Phe) + AMP + diphosphate + H(+)
- PheT, Phenylalanyl-tRNA synthetase beta subunit (COG0072; EC 6.1.1.20): Verru16B_RS16950 (WP_069963396.1, 821 aa)
  tRNA(Phe) + L-phenylalanine + ATP = L-phenylalanyl-tRNA(Phe) + AMP + diphosphate + H(+)
- ProS, Prolyl-tRNA synthetase (COG0442; EC 6.1.1.15): Verru16B_RS14275 (WP_069962910.1, 586 aa)
  tRNA(Pro) + L-proline + ATP = L-prolyl-tRNA(Pro) + AMP + diphosphate
- SerS, Seryl-tRNA synthetase (COG0172; EC 6.1.1.11): Verru16B_RS12255 (WP_069962548.1, 422 aa)
  (1) tRNA(Ser) + L-serine + ATP = L-seryl-tRNA(Ser) + AMP + diphosphate + H(+). (2) tRNA(Sec) + L-serine + ATP = L-seryl-tRNA(Sec) + AMP + diphosphate + H(+)
- TrpS, Tryptophanyl-tRNA synthetase (COG0180; EC 6.1.1.2): Verru16B_RS11955 (WP_069962494.1, 323 aa)
  tRNA(Trp) + L-tryptophan + ATP = L-tryptophyl-tRNA(Trp) + AMP + diphosphate + H(+)
- TyrS, Tyrosyl-tRNA synthetase (COG0162; EC 6.1.1.1): Verru16B_RS14700 (WP_069962986.1, 427 aa)
  tRNA(Tyr) + L-tyrosine + ATP = L-tyrosyl-tRNA(Tyr) + AMP + diphosphate + H(+)
- ThrS, Threonyl-tRNA synthetase (COG0441; EC 6.1.1.3): Verru16B_RS04400 (WP_069961150.1, 176 aa), Verru16B_RS13440 (WP_237023419.1, 644 aa)
  tRNA(Thr) + L-threonine + ATP = L-threonyl-tRNA(Thr) + AMP + diphosphate + H(+)
- ValS, Valyl-tRNA synthetase (COG0525; EC 6.1.1.9): Verru16B_RS11250 (WP_069962375.1, 907 aa)
  tRNA(Val) + L-valine + ATP = L-valyl-tRNA(Val) + AMP + diphosphate
Not found in this genome: GlyS (COG0751), GlyQ (COG0752), LysS (COG1384), SepRS (COG2024)
